Glutamine biosynthesis I

Organism: Brassica rapa
Source: Plant Reactome R-BRA-1119293; GO: L-glutamine biosynthetic process (GO:1901704)

Inferred computationally, by protein orthology, from the curated rice pathway; names of forms and residue numbers follow that pathway's proteins.

Part of: Amino acid biosynthesis

Steps (the source gives no order):

Step 1: Formation of L-Gln from L-Glu in cytosol
Reaction: NH3 + ATP + L-Glu => ADP + L-Gln + Pi
Takes place in: cytosol
Catalyst: glutamate-ammonia ligase, glutamine synthetase activity (EC 6.3.1.2)
Where:
  L-Glu = L-glutamate(1-)
  L-Gln = L-glutamine zwitterion
  glutamate-ammonia ligase = any of A03g505420.1_BraROA, Homologues of glutamate-ammonia ligase
  Homologues of glutamate-ammonia ligase = any of A03p042960.1_BraROA, A05p041710.1_BraROA, A01p048280.1_BraROA, A06p005250.1_BraROA
Leads on, in another pathway, to: L-glutamine+2-oxaloglutarate+ 2 reduced ferredoxins->2 L-glutamate+2 oxidized ferredoxins (in Glutamate biosynthesis V); glutamate synthesis (NADH dependent) plastidic (in Glutamate biosynthesis IV)

Step 2: Formation of L-Gln from L-Glu in plastid
Reaction: ATP + L-Glu + NH3 => ADP + L-Gln + Pi
Takes place in: plastid stroma
Catalyst: Homologues of glutamate-ammonia ligase, glutamine synthetase activity (EC 6.3.1.2)
Leads on, in another pathway, to: Conversion of L-Gln to L-Glu catalyzed by NADH-GOGAT (in Ammonia assimilation cycle); Conversion of L-Gln to L-Glu catalyzed by Fd-GOGAT (in Ammonia assimilation cycle)

Participating genes (7): A01p048280.1_BraROA, A03g505420.1_BraROA, A03p042960.1_BraROA, A04p012930.1_BraROA, A05p041710.1_BraROA, A06p005250.1_BraROA, A08p014960.1_BraROA